adenine phoshoribosyltransferase deficiency pathway
Rattus rattus, Rat Genome Database Pathway Ontology annotations

An autosomal recessive disorder leading to the formation of urinary stones.

Identifier: PW:0002566
Parent terms: is a inborn error of metabolism pathway; is a urolithiasis pathway
Evidence codes: ISO sequence orthology

Genes annotated directly: ISO from SMPDB (35):
Ada, Adcy10, Adsl, Adss2, Ak1, Ampd1, Aprt, Atad1, Atic, Dguok, Entpd5, Entpd8, Gart, Gda, Gmpr, Gmps, Gucy1a2, Gucy1b1, Hprt1, Impdh1, Itpa, Nme6, Nt5c2, Nudt2, Nudt5,
Paics, Pde10a, Pde4d, Pfas, Pnp, Ppat, Prps1l1, Rrm1, Rrm2, Xdh
